Path2Models BMID000000142314: Cyanoamino acid metabolism
Organism: Candidatus Methylomirabilis oxyfera
1 reaction and 2 genes.
The model assigns no subsystems; reactions are grouped by the KEGG pathway of their KEGG reaction, so a group may be only a fragment of its pathway. Arrows are two-way because the pipeline did not curate directions.

- (6R)-5,10-methylenetetrahydrofolate + H2O + glycine ⇌ L-serine + (6S)-5,6,7,8-tetrahydrofolate in the intracellular. 5,10-Methylenetetrahydrofolate:glycine hydroxymethyltransferase (EC 2.1.2.1), encoded by DAMO_1077 or DAMO_0704.

Genes: DAMO_1077, DAMO_0704